Organism: Mus musculus (translated from human by orthology)
Evidence: text mining, prediction, high-throughput screens or automatic expansion of pathway diagrams; not curated as such by hand

Text-mined or predicted regulation:
Transcription factors without a cited paper, each regulates transcription of [this gene product]: Cebpa [HOCOMOCO, PAZAR, DoRothEA confidence C]; E2f1, E2f4, Egr1, Foxa1, Gata3, Tfap2c, Znf263 [PAZAR, DoRothEA confidence D]; Ep300, Fos, Gata2, Jun [ENCODE-distal]; Esr2, Irf2 [ReMap, DoRothEA confidence D]; Myc [RegNetwork, TRED, DoRothEA confidence D]; Stat1 [ARACNe-GTEx, PAZAR, DoRothEA confidence D]

Target: Degs1
Identifier: O09005
Protein name: Sphingolipid delta(4)-desaturase DES1